One subsystem of EMBL GEMs Lactobacillus nagelii DSM 13675, a genome-scale metabolic model of Lactobacillus nagelii DSM 13675: 38 reactions and 7 genes.
The model file names no subsystems; reactions are grouped by the subsystem or pathway that their identifiers have in BiGG, VMH, KEGG or MetaCyc, so a group may be only a fragment of its pathway.

1. 2-acyl-glycerophospho-ethanolamine acyltransferase (n-C14:1)
   2-Acyl-sn-glycero-3-phosphoethanolamine (n-C14:1) + ATP + Tetradecenoate (n-C14:1) => AMP + Phosphatidylethanolamine (ditetradec-7-enoyl, n-C14:1) + Diphosphate  (cytosol)

2. 2-acyl-glycerophospho-ethanolamine acyltransferase (n-C16:0), EC 2.3.1.40
   2-Acyl-sn-glycero-3-phosphoethanolamine (n-C16:0) + ATP + Hexadecanoate (n-C16:0) => AMP + Phosphatidylethanolamine (dihexadecanoyl, n-C16:0) + Diphosphate  (cytosol)

3. 2-acyl-glycerophospho-ethanolamine acyltransferase (n-C16:1)
   2-Acyl-sn-glycero-3-phosphoethanolamine (n-C16:1) + ATP + Hexadecenoate (n-C16:1) => AMP + Phosphatidylethanolamine (dihexadec-9enoyl, n-C16:1) + Diphosphate  (cytosol)

4. Aldose reductase (acetol)
   Acetol + H+ + NADH => (R)-Propane-1,2-diol + NAD+  (cytosol)
   Genes: G6O73_RS08535

5. Lysophospholipase L2 (2-acylglycerophosphoethanolamine, n-C12:0)
   2-Acyl-sn-glycero-3-phosphoethanolamine (n-C12:0) + H2O => Dodecanoate (n-C12:0) + Sn-Glycero-3-phosphoethanolamine + H+  (cytosol)

6. Glycerophosphodiester phosphodiesterase (Glycerophosphoethanolamine), EC 3.1.4.46
   Sn-Glycero-3-phosphoethanolamine + H2O => Ethanolamine + Glycerol 3-phosphate + H+  (cytosol)
   Genes: G6O73_RS09485

7. Glycerol-3-phosphate acyltransferase (C12:0), EC 2.3.1.15
   Dodecanoyl-ACP (n-C12:0ACP) + Glycerol 3-phosphate => 1-dodecanoyl-sn-glycerol 3-phosphate + Acyl carrier protein  (cytosol)
   Genes: plsX

8. 1-tetradecanoyl-sn-glycerol 3-phosphate O-acyltransferase (n-C12:0), EC 2.3.1.51
   1-dodecanoyl-sn-glycerol 3-phosphate + Dodecanoyl-ACP (n-C12:0ACP) => Acyl carrier protein + 1,2-didodecanoyl-sn-glycerol 3-phosphate  (cytosol)

9. CDP-diacylglycerol synthetase (n-C12:0), EC 2.7.7.41
   CTP + H+ + 1,2-didodecanoyl-sn-glycerol 3-phosphate => CDP-1,2-didodecanoylglycerol + Diphosphate  (cytosol)
   Genes: G6O73_RS07070

10. Phosphatidylserine syntase (n-C12:0), EC 2.7.8.8
   CDP-1,2-didodecanoylglycerol + L-Serine => CMP + H+ + Phosphatidylserine (didodecanoyl, n-C12:0)  (cytosol)

11. Phosphatidylserine decarboxylase (n-C12:0), EC 4.1.1.65
   H+ + Phosphatidylserine (didodecanoyl, n-C12:0) => CO2 + Phosphatidylethanolamine (didodecanoyl, n-C12:0)  (cytosol)

12. Glycerol-3-phosphate acyltransferase (C14:0), EC 2.3.1.15
   Glycerol 3-phosphate + Myristoyl-ACP (n-C14:0ACP) => 1-tetradecanoyl-sn-glycerol 3-phosphate + Acyl carrier protein  (cytosol)
   Genes: plsX

13. 1-tetradecanoyl-sn-glycerol 3-phosphate O-acyltransferase (n-C14:0), EC 2.3.1.51
   1-tetradecanoyl-sn-glycerol 3-phosphate + Myristoyl-ACP (n-C14:0ACP) => Acyl carrier protein + 1,2-ditetradecanoyl-sn-glycerol 3-phosphate  (cytosol)

14. CDP-diacylglycerol synthetase (n-C14:0), EC 2.7.7.41
   CTP + H+ + 1,2-ditetradecanoyl-sn-glycerol 3-phosphate => CDP-1,2-ditetradecanoylglycerol + Diphosphate  (cytosol)
   Genes: G6O73_RS07070

15. Phosphatidylserine syntase (n-C14:0)
   CDP-1,2-ditetradecanoylglycerol + L-Serine => CMP + H+ + Phosphatidylserine (ditetradecanoyl, n-C14:0)  (cytosol)

16. Phosphatidylserine decarboxylase (n-C14:0)
   H+ + Phosphatidylserine (ditetradecanoyl, n-C14:0) => CO2 + Phosphatidylethanolamine (ditetradecanoyl, n-C14:0)  (cytosol)

17. Glycerol-3-phosphate acyltransferase (C18:0), EC 2.3.1.15
   Glycerol 3-phosphate + Octadecanoyl-ACP (n-C18:0ACP) => 1-octadecanoyl-sn-glycerol 3-phosphate + Acyl carrier protein  (cytosol)
   Genes: WP_057885998.1 or plsX

18. 1-octadecanoyl-sn-glycerol 3-phosphate O-acyltransferase (n-C18:0), EC 2.3.1.51
   1-octadecanoyl-sn-glycerol 3-phosphate + Octadecanoyl-ACP (n-C18:0ACP) => Acyl carrier protein + 1,2-dioctadecanoyl-sn-glycerol 3-phosphate  (cytosol)

19. CDP-diacylglycerol synthetase (n-C18:0), EC 2.7.7.41
   CTP + H+ + 1,2-dioctadecanoyl-sn-glycerol 3-phosphate => CDP-1,2-dioctadecanoylglycerol + Diphosphate  (cytosol)
   Genes: G6O73_RS07070

20. Phosphatidylserine syntase (n-C18:0), EC 2.7.8.8
   CDP-1,2-dioctadecanoylglycerol + L-Serine => CMP + H+ + Phosphatidylserine (dioctadecanoyl, n-C18:0)  (cytosol)

21. Phosphatidylserine decarboxylase (n-C18:0), EC 4.1.1.65
   H+ + Phosphatidylserine (dioctadecanoyl, n-C18:0) => CO2 + Phosphatidylethanolamine (dioctadecanoyl, n-C18:0)  (cytosol)

22. Glycerol-3-phosphate acyltransferase (C18:1), EC 2.3.1.15
   Glycerol 3-phosphate + Cis-octadec-11-enoyl-[acyl-carrier protein] (n-C18:1) => 1-octadec-11-enoyl-sn-glycerol 3-phosphate + Acyl carrier protein  (cytosol)
   Genes: WP_057885998.1 or plsX

23. 1-octadec-7-enoyl-sn-glycerol 3-phosphate O-acyltransferase (n-C18:1), EC 2.3.1.51
   1-octadec-11-enoyl-sn-glycerol 3-phosphate + Cis-octadec-11-enoyl-[acyl-carrier protein] (n-C18:1) => Acyl carrier protein + 1,2-dioctadec-11-enoyl-sn-glycerol 3-phosphate  (cytosol)

24. CDP-diacylglycerol synthetase (n-C18:1), EC 2.7.7.41
   CTP + H+ + 1,2-dioctadec-11-enoyl-sn-glycerol 3-phosphate => CDP-1,2-dioctadec-11-enoylglycerol + Diphosphate  (cytosol)
   Genes: G6O73_RS07070

25. Phosphatidylserine syntase (n-C18:1), EC 2.7.8.8
   CDP-1,2-dioctadec-11-enoylglycerol + L-Serine => CMP + H+ + Phosphatidylserine (dioctadec-11-enoyl, n-C18:1)  (cytosol)

26. Phosphatidylserine decarboxylase (n-C18:1), EC 4.1.1.65
   H+ + Phosphatidylserine (dioctadec-11-enoyl, n-C18:1) => CO2 + Phosphatidylethanolamine (dioctadec-11-enoyl, n-C18:1)  (cytosol)

27. Glycerol-3-phosphate dehydrogenase (NAD), EC 1.1.1.94
   Glycerol 3-phosphate + NAD+ <=> Dihydroxyacetone phosphate + H+ + NADH  (cytosol)
   Genes: WP_083478540.1

28. Glycerol 3 phosphate dehydrogenase  menaquinone 7
   Glycerol 3-phosphate + Menaquinone 7 => Dihydroxyacetone phosphate + Menaquinol 7  (cytosol)
   Genes: G6O73_RS09585

29. Lysophospholipase L2 (2-acylglycerophosphoethanolamine, n-C14:0)
   2-Acyl-sn-glycero-3-phosphoethanolamine (n-C14:0) + H2O => Sn-Glycero-3-phosphoethanolamine + H+ + Tetradecanoate (n-C14:0)  (cytosol)

30. Lysophospholipase L2 (2-acylglycerophosphoethanolamine, n-C18:0), EC 3.1.1.5
   2-Acyl-sn-glycero-3-phosphoethanolamine (n-C18:0) + H2O => Sn-Glycero-3-phosphoethanolamine + H+ + Octadecanoate (n-C18:0)  (cytosol)

31. Lysophospholipase L2 (2-acylglycerophosphoethanolamine, n-C18:1)
   2-Acyl-sn-glycero-3-phosphoethanolamine (n-C18:1) + H2O => Sn-Glycero-3-phosphoethanolamine + H+ + Octadecenoate (n-C18:1)  (cytosol)

32. Phospholipase A1 (phosphatidylethanolamine, n-C12:0) (periplasm)
   H2O + Phosphatidylethanolamine (didodecanoyl, n-C12:0) => 2-Acyl-sn-glycero-3-phosphoethanolamine (n-C12:0) + Dodecanoate (n-C12:0) + H+  (periplasm)

33. Phospholipase A1 (phosphatidylethanolamine, n-C14:0) (periplasm)
   H2O + Phosphatidylethanolamine (ditetradecanoyl, n-C14:0) => 2-Acyl-sn-glycero-3-phosphoethanolamine (n-C14:0) + H+ + Tetradecanoate (n-C14:0)  (periplasm)

34. Phospholipase A1 (phosphatidylethanolamine, n-C14:1) (periplasm)
   H2O + Phosphatidylethanolamine (ditetradec-7-enoyl, n-C14:1) => 2-Acyl-sn-glycero-3-phosphoethanolamine (n-C14:1) + H+ + Tetradecenoate (n-C14:1)  (periplasm)

35. Phospholipase A1 (phosphatidylethanolamine, n-C16:0) (periplasm), EC 3.1.1.32
   H2O + Phosphatidylethanolamine (dihexadecanoyl, n-C16:0) => 2-Acyl-sn-glycero-3-phosphoethanolamine (n-C16:0) + H+ + Hexadecanoate (n-C16:0)  (periplasm)

36. Phospholipase A1 (phosphatidylethanolamine, n-C16:1) (periplasm)
   H2O + Phosphatidylethanolamine (dihexadec-9enoyl, n-C16:1) => 2-Acyl-sn-glycero-3-phosphoethanolamine (n-C16:1) + H+ + Hexadecenoate (n-C16:1)  (periplasm)

37. Phospholipase A1 (phosphatidylethanolamine, n-C18:0) (periplasm), EC 3.1.1.32
   H2O + Phosphatidylethanolamine (dioctadecanoyl, n-C18:0) => 2-Acyl-sn-glycero-3-phosphoethanolamine (n-C18:0) + H+ + Octadecanoate (n-C18:0)  (periplasm)

38. Phospholipase A1 (phosphatidylethanolamine, n-C18:1) (periplasm)
   H2O + Phosphatidylethanolamine (dioctadec-11-enoyl, n-C18:1) => 2-Acyl-sn-glycero-3-phosphoethanolamine (n-C18:1) + H+ + Octadecenoate (n-C18:1)  (periplasm)

Genes: G6O73_RS08535, G6O73_RS07070, plsX, WP_057885998.1, WP_083478540.1, G6O73_RS09585, G6O73_RS09485

Subsystem: Glycerophospholipid metabolism